UDP-N-acetyl-alpha-D-glucosamine biosynthesis in Limnohabitans curvus

Class: Nucleotide-sugar biosynthesis. Proteins placed by automatic annotation (unreviewed entries).

Sub-pathway: UDP-N-acetyl-alpha-D-glucosamine from N-acetyl-alpha-D-glucosamine 1-phosphate
Step 1 of 1: UDP-N-acetylglucosamine diphosphorylase (EC 2.7.7.23); glucosamine-1-phosphate N-acetyltransferase (EC 2.3.1.157). Genes: glmU (B9Z44_08865, A0A315G1T1)
  N-acetyl-alpha-D-glucosamine 1-phosphate + UTP + H(+) = UDP-N-acetyl-alpha-D-glucosamine + diphosphate [RHEA:13509]
  alpha-D-glucosamine 1-phosphate + acetyl-CoA = N-acetyl-alpha-D-glucosamine 1-phosphate + CoA + H(+) [RHEA:13725]
